RAB8B: predicted functional interactions
Reactome functional interaction network. Organism: Homo sapiens.

RAB8B has a predicted functional interaction (classifier score) with ARF6 (0.88), COG5 (0.88), GDI1 (0.94), GDI2 (0.94), RAB13 (0.93), RAB1A (0.93), RAB1B (0.98), RAB1C (0.91), RAB2A (0.92), RAB5A (0.95), RAB5C (0.93), RAB8A (0.97), RABIF (0.92), RHOB (0.96).